# Cell wall organisation > cell wall hydroxycinnamic acids > hydroxycinnamate glucosyltransferase (HCAGT)

Organism: Lotus japonicus
Source: MapMan bin assignment (MapMan store resource 543)

Genes assigned to this bin (1):
- lotjagi5g1v0326600

Identifier: 21.5.2
Parent bin: Cell wall organisation > cell wall hydroxycinnamic acids
